One subsystem of AGORA2 Anaerococcus senegalensis JC48, a genome-scale metabolic model of Anaerococcus senegalensis JC48, version 2.01: 5 reactions and 1 gene.

1. b-galactosidase, EC 3.2.1.23
   Water + Lactose -> D-Galactose + D-glucose  (cytosol)

2. Galactokinase, EC 2.7.1.6
   ATP + D-Galactose -> ADP + D-galactopyranose 1-phosphate + proton  (cytosol)

3. UDPglucose-Hexose-1-Phosphate Uridylyltransferase, EC 2.7.7.12
   D-galactopyranose 1-phosphate + UDPglucose <-> D-Glucose 1-phosphate + UDP-D-galactose(2-)  (cytosol)

4. UTP-Glucose-1-Phosphate Uridylyltransferase, EC 2.7.7.9
   D-Glucose 1-phosphate + proton + UTP <-> Diphosphate + UDPglucose  (cytosol)

5. UDPglucose 4-Epimerase, EC 5.1.3.2
   UDPglucose <-> UDP-D-galactose(2-)  (cytosol)
   Genes: ASHG_RS04965

Subsystem: Galactose metabolism